CTP biosynthesis via de novo pathway in Acidithrix ferrooxidans

Class: Pyrimidine metabolism. Proteins placed by automatic annotation (unreviewed entries).

Sub-pathway: UDP from UMP (UMPK route)
Step 1 of 1: UMP kinase (EC 2.7.4.22). Genes: pyrH (AXFE_00080, A0A0D8HPD3)
  UMP + ATP = UDP + ADP [RHEA:24400]

Sub-pathway: CTP from UDP
Step 2 of 2: CTP synthase (glutamine hydrolyzing) (EC 6.3.4.2). Genes: pyrG (AXFE_22400, A0A0D8HG10)
  UTP + L-glutamine + ATP + H2O = CTP + L-glutamate + ADP + phosphate + 2 H(+) [RHEA:26426]
  UTP + NH4(+) + ATP = CTP + ADP + phosphate + 2 H(+) [RHEA:16597]
  L-glutamine + H2O = L-glutamate + NH4(+) [RHEA:15889]
